DNA replication - Frateuria aurantia
KEGG pathway fau03030
Organism: Frateuria aurantia (Prokaryotes > Bacteria > other Gammaproteobacteria > Frateuria)
Projected from a reference pathway through KEGG orthologs, so not all of it need apply to this organism.
Class: Genetic Information Processing > Replication and repair

Genes
* Fraau_1427: exonuclease, DNA polymerase III, epsilon subunit family [K02342; EC 2.7.7.7]
* Fraau_2497: DNA polymerase III, epsilon subunit [K02342; EC 2.7.7.7]
* Fraau_0708: DNA-directed DNA polymerase III PolC [K02337; EC 2.7.7.7]
* Fraau_1383: DNA polymerase III, subunit gamma/tau [K02343; EC 2.7.7.7]
* Fraau_1403: DNA polymerase III, delta'' subunit [K02341; EC 2.7.7.7]
* Fraau_1561: DNA polymerase III, delta subunit [K02340; EC 2.7.7.7]
* Fraau_2413: DNA polymerase III, chi subunit [K02339; EC 2.7.7.7]
* Fraau_0002: DNA polymerase III, beta subunit [K02338; EC 2.7.7.7]
* Fraau_1901: replicative DNA helicase [K02314; EC 5.6.2.3]
* Fraau_2733: DNA primase, catalytic core [K02316; EC 2.7.7.101]
* Fraau_0959: single stranded DNA-binding protein [K03111]
* Fraau_2854: single stranded DNA-binding protein [K03111]
* Fraau_2498: ribonuclease HI [K03469; EC 3.1.26.4]
* Fraau_0710: ribonuclease HII [K03470; EC 3.1.26.4]
* Fraau_2947: DNA polymerase I [K02335; EC 2.7.7.7]
* Fraau_2006: DNA ligase, NAD-dependent [K01972; EC 6.5.1.2]
